Organism: Plasmodium falciparum

Inferred computationally, by protein orthology, from the curated human pathway; names of forms and residue numbers follow that pathway's proteins.

Steps:

Step 1: CX3 complex formation
Inputs: RAD51C (PF3D7_1204200) + XRCC3 (PF3D7_0419300)
Outputs: CX3 complex
Compartment: nucleoplasm
Where:
  CX3 complex = complex of RAD51C (PF3D7_1204200), XRCC3 (PF3D7_0419300)
PMID: 11751635, 23149936

Members (sub-pathways included) (4): PF3D7_0419300, PF3D7_1107400, PF3D7_1204200, PF3D7_1315100

Name of the pathway: Homologous DNA Pairing and Strand Exchange
Reactome R-PFA-5693579

Part of: HDR through Homologous Recombination (HRR)
Child pathways:
- Presynaptic phase of homologous DNA pairing and strand exchange

PMID: 19268590, 17996710, 17996711, 20965415, 20871616, 24141787, 19369211, 12205100, 9880493, 23149936, 20871615, 12912992